Organism: Homo sapiens

Components:
- SYNJ2 (Polyphosphatidylinositol phosphatase SYNJ2, UniProt O15056)
- MDC1 (Mediator of DNA damage checkpoint protein 1, UniProt Q14676)
- SH3D19 (SH3 domain-containing protein 19, UniProt Q5HYK7)
- ARHGAP17 (Rho GTPase-activating protein 17, UniProt Q68EM7)
- RTKN2 (Rhotekin-2, UniProt Q8IZC4)
- SH3KBP1 (SH3 domain-containing kinase-binding protein 1, UniProt Q96B97)
- STAP1 (Signal-transducing adaptor protein 1, UniProt Q9ULZ2)
- SH3BP1 (SH3 domain-binding protein 1, UniProt Q9Y3L3)
- CD2AP (CD2-associated protein, UniProt Q9Y5K6)

hu.MAP: huMAP3_06016.1
Evidence: machine learning method evidence used in automatic assertion (ECO:0008004)

Complex: Predicted complex ARHGAP17-CD2AP-MDC1-RTKN2 and others
Complex Portal accession: CPX-19423